AGORA2 Corynebacteriumruchotii ATCC 14266: genome-scale metabolic model of Corynebacteriumruchotii ATCC 14266 (version 2.01)
AGORA2 reconstructs the metabolism of human-associated microbes: drafts from KBase/ModelSEED refined with the DEMETER pipeline (Heinken et al. 2023, PMID 36658342).

The model has 973 reactions, 945 metabolites and 547 genes. Metabolites by compartment: cytoplasm 846, extracellular 99.
Reactions are grouped by the subsystem they have in other AGORA2 strains.

Subsystems (reactions, genes):
- Glycerophospholipid metabolism: 117, 10
- Exchange/demand reaction: 111, 99
- Transport, extracellular: 107, 67
- Fatty acid synthesis: 81, 5
- Cell wall biosynthesis: 43, 15
- Nucleotide interconversion: 40, 20
- Glycolysis/gluconeogenesis: 29, 23
- Vitamin B12 metabolism: 27, 14
- Valine, leucine, and isoleucine metabolism: 26, 14
- Folate metabolism: 20, 14
- Methionine and cysteine metabolism: 18, 13
- Peptide metabolism: 18, 6
- Ubiquinone and other terpenoid-quinone biosynthesis: 18, 5
- Terpenoid backbone biosynthesis: 18, 9
- Citric acid cycle: 17, 8
- Histidine metabolism: 17, 19
- Arginine and proline metabolism: 15, 9
- Pentose phosphate pathway: 15, 11
- Glycine, serine, alanine, and threonine metabolism: 14, 17
- Purine synthesis: 12, 13
- Starch and sucrose metabolism: 12, 6
- Respiration: 11, 20
- Pyruvate metabolism: 10, 10
- Phenylalanine metabolism: 10, 11
- Heme synthesis: 10, 9
- CoA synthesis: 9, 8
- NAD metabolism: 9, 7
- Aminosugar metabolism: 8, 8
- Tryptophan metabolism: 8, 8
- Pyrimidine synthesis: 8, 11
- Vitamin B6 metabolism: 7, 5
- Alanine and aspartate metabolism: 7, 6
- Thiamine metabolism: 7, 6
- Propanoate metabolism: 6, 7
- Urea cycle: 6, 5
- Glutamate metabolism: 6, 6
- Lysine metabolism: 5, 5
- Fructose and mannose metabolism: 5, 4
- Nucleotide salvage pathway: 4, 4
- Vitamin B2 metabolism: 4, 3
- Sulfur metabolism: 4, 5
- Purine catabolism: 3, 6
- Beta-alanine metabolism: 3, 1
- Butanoate metabolism: 3, 3
- Cholesterol metabolism: 3, 2
- Galactose metabolism: 3, 5
- Tyrosine metabolism: 3, 3
- Inositol phosphate metabolism: 3, 2
- ROS detoxification: 3, 4
- Unassigned: 3, 2
- Fatty acid oxidation: 2, 1
- Glutathione metabolism: 2, 6
- Biotin metabolism: 2, 2
- Benzoate degradation: 2, 2
- Nucleotide sugar metabolism: 2, 2
- tRNA Charging: 2, 2
- Glyoxylate and dicarboxylate metabolism: 2, 2
- Others: 2, 6
- Carbon fixation pathways in prokaryotes: 1, 1
- Pentose and glucuronate interconversions: 1, 1
- Aminobenzoate degradation: 1, 1
- Pyrimidine catabolism: 1, 1
- Tetrahydrobiopterin metabolism: 1, 1
- Miscellaneous: 1, 1
- Biosynthesis of siderophore group nonribosomal peptides: 1, 1
- Squalene and cholesterol synthesis: 1, 2
- Oxidative phosphorylation: 1, 1
- Lipopolysaccharide biosynthesis: 1, 1
- Reactions with no subsystem: 1, 0